Organism: Thermomonas aquatica. Proteins placed by automatic annotation (unreviewed entries).

Sub-pathway: 2-hydroxy-3-oxobutyl phosphate from D-ribulose 5-phosphate
Step 1 of 1: 3,4-dihydroxy-2-butanone-4-phosphate synthase (EC 4.1.99.12). Genes: ribB (FHQ07_05910, A0A5B7ZNN6)
  D-ribulose 5-phosphate = (2S)-2-hydroxy-3-oxobutyl phosphate + formate + H(+) [RHEA:18457]

Sub-pathway: 5-amino-6-(D-ribitylamino)uracil from GTP
Step 2 of 4: diaminohydroxyphosphoribosylaminopyrimidine deaminase (EC 3.5.4.26); 5-amino-6-(5-phosphoribosylamino)uracil reductase (EC 1.1.1.193). Genes: ribD (FHQ07_05925, A0A5B7ZPT3)
  2,5-diamino-6-hydroxy-4-(5-phosphoribosylamino)-pyrimidine + H2O + H(+) = 5-amino-6-(5-phospho-D-ribosylamino)uracil + NH4(+) [RHEA:21868]
  5-amino-6-(5-phospho-D-ribitylamino)uracil + NADP(+) = 5-amino-6-(5-phospho-D-ribosylamino)uracil + NADPH + H(+) [RHEA:17845]

Sub-pathway: riboflavin from 2-hydroxy-3-oxobutyl phosphate and 5-amino-6-(D-ribitylamino)uracil
Step 1 of 2: 6,7-dimethyl-8-ribityllumazine synthase (EC 2.5.1.78). Genes: ribH (FHQ07_05905, A0A5B7ZQN2)
  (2S)-2-hydroxy-3-oxobutyl phosphate + 5-amino-6-(D-ribitylamino)uracil = 6,7-dimethyl-8-(1-D-ribityl)lumazine + phosphate + 2 H2O + H(+) [RHEA:26152]

Pathway: riboflavin biosynthesis (cofactor biosynthesis) in Thermomonas aquatica.
